One subsystem of Gut microbiome atlas model msp_1360, a genome-scale metabolic model of unclassified Coprobacter (metagenomic species pangenome msp_1360): 10 reactions.
The model file names no subsystems; reactions are grouped by the subsystem or pathway that their identifiers have in BiGG, VMH, KEGG or MetaCyc, so a group may be only a fragment of its pathway.

reaction | equation | compartment | EC | gene rule | PMID
alpha-fluoro-beta-ureidopropionic acid amidohydrolase | H2O + 2 H+ + 2-Fluoro-3-ureidopropionic acid => CO2 + NH3 + alpha-Fluoro-beta-alanine | cytosol | 3.5.1.6 | - | -
5-fluorouridine:phosphate alpha-D-ribosyltransferase | Ribose 1-phosphate + 5-FU <=> Phosphate + H+ + 5-Fluorouridine | cytosol | 2.4.2.3 | - | -
ATP:5-fluorouridine 5'-phosphotransferase | ATP + 5-Fluorouridine <=> ADP + 5-Fluorouridine monophosphate | cytosol | 2.7.1.48 | - | -
5-fluorouridine monophosphate:diphosphate | PRPP + 5-FU => PPi + 5-Fluorouridine monophosphate | cytosol | 2.4.2.10 | - | -
6-thioinosine 5'-monophosphate:diphosphate | PRPP + Mercaptopurine <=> PPi + 6-Thioinosine 5'-monophosphate | cytosol | 2.4.2.8 | - | -
6-thioinosine 5'-monophosphate:NAD+ oxidoreductase | H2O + NAD + 6-Thioinosine 5'-monophosphate <=> NADH + H+ + 6-Thioxanthine 5'-monophosphate | cytosol | 1.1.1.205 | - | -
6-methylthiopurine 5'-monophosphate ribonucleotide:diphosphate | PRPP + 6-Methylmercaptopurine => PPi + 6-Methylthioinosine-5'-monophosphate | cytosol | 2.4.2.8 | - | -
6-thioguanosine monophosphate:diphosphate | PRPP + Thioguanine <=> PPi + 6-Thioguanosine monophosphate | cytosol | 2.4.2.8 | - | -
6-thioxanthine 5'-monophosphate:L-glutamine amido-ligase | PPi + AMP + L-Glutamate + H+ + 6-Thioguanosine monophosphate => H2O + ATP + L-Glutamine + 6-Thioxanthine 5'-monophosphate | cytosol | 6.3.5.2 | - | -
SN38 glucuronide glucuronosohydrolase | H2O + SN-38G => Glucuronate + SN-38 | cytosol | 3.2.1.31 | - | -

Subsystem: Drug metabolism - other enzymes